Complex: Predicted complex CCDC9-EIF4A3-GPALPP1-GPATCH8 and others
Organism: Homo sapiens
Complex Portal accession: CPX-24782

Components:
- SAP18 (Histone deacetylase complex subunit SAP18, UniProt O00422)
- ZC3H11A (Zinc finger CCCH domain-containing protein 11A, UniProt O75152)
- NKTR (NK-tumor recognition protein, UniProt P30414)
- EIF4A3 (Eukaryotic initiation factor 4A-III, UniProt P38919)
- SARNP (SAP domain-containing ribonucleoprotein, UniProt P82979)
- ZC3H14 (Zinc finger CCCH domain-containing protein 14, UniProt Q6PJT7)
- PABPN1 (Polyadenylate-binding protein 2, UniProt Q86U42)
- GPALPP1 (GPALPP motifs-containing protein 1, UniProt Q8IXQ4)
- SPEN (Msx2-interacting protein, UniProt Q96T58)
- PNN (Pinin, UniProt Q9H307)
- GPATCH8 (G patch domain-containing protein 8, UniProt Q9UKJ3)
- CCDC9 (Coiled-coil domain-containing protein 9, UniProt Q9Y3X0)

hu.MAP: huMAP3_08302.1
Evidence: machine learning method evidence used in automatic assertion (ECO:0008004)